MapMan bin: Protein homeostasis > ubiquitin-proteasome system > ubiquitin-fold protein conjugation > ubiquitin conjugation (ubiquitylation) > ubiquitin-ligase E3 activities > RING-domain E3 ligase activities > E3 ubiquitin ligase (FLY)
Species: Carica papaya
Database: MapMan bin assignment (PLAZA 5.0)
Identifier: 19.2.2.1.4.3.8
Parent bin: Protein homeostasis > ubiquitin-proteasome system > ubiquitin-fold protein conjugation > ubiquitin conjugation (ubiquitylation) > ubiquitin-ligase E3 activities > RING-domain E3 ligase activities

Genes assigned to this bin (1):
- Cpa.g.sc83.63
